Organism: Allium sativum
Source: MapMan bin assignment (PLAZA 5.0)

Genes assigned to this bin (10):
Asa2G07080, Asa2G07081, Asa4G00975, Asa5G02200, Asa6G02435, Asa6G02437, Asa7G00723, Asa8G01146, Asa8G04969, Asa8G04970

MapMan bin: Solute transport > carrier-mediated transport > anion channel / anion:proton antiporter (CLC)
Identifier: 24.2.15
Parent bin: Solute transport > carrier-mediated transport
